Galactose metabolism in Zootermopsis nevadensis

Class: Carbohydrate metabolism. Proteins placed by automatic annotation (unreviewed entries).

Member: aldose 1-epimerase (EC 5.1.3.3). Genes: L798_10773 (A0A067R8C0)
  alpha-D-glucose = beta-D-glucose [RHEA:10264]
  alpha-D-galactose = beta-D-galactose [RHEA:28675]
Member: UDP-glucose--hexose-1-phosphate uridylyltransferase (EC 2.7.7.12). Genes: L798_10763 (A0A067R8B0)
  alpha-D-galactose 1-phosphate + UDP-alpha-D-glucose = alpha-D-glucose 1-phosphate + UDP-alpha-D-galactose [RHEA:13989]
Member: UDP-glucose 4-epimerase (EC 5.1.3.2); UDP-N-acetylglucosamine 4-epimerase (EC 5.1.3.7). Genes: L798_01366 (A0A067QWG7), L798_02376 (A0A067RNT6)
  UDP-alpha-D-glucose = UDP-alpha-D-galactose [RHEA:22168]
  UDP-N-acetyl-alpha-D-glucosamine = UDP-N-acetyl-alpha-D-galactosamine [RHEA:20517]
Member: aldose 1-epimerase (EC 5.1.3.3). Genes: L798_12064 (A0A067QUV3), L798_12065 (A0A067QWT1), L798_10772 (A0A067QYS4)
  alpha-D-galactose = beta-D-galactose [RHEA:28675]
